Carbohydrate-active enzymes of one genome, by CAZy family (locus or protein name [GenBank protein]).
Glycoside Hydrolases (GH) in 40 proteins; GlycosylTransferases (GT) in 27 proteins; Carbohydrate Esterases (CE) in 11 proteins; Carbohydrate-Binding Modules (CBM) in 5 proteins

GH1
  C3352_16095 [AVB69153.1]
  C3352_15965 [AVB69132.1]
  C3352_15850 [AVB69114.1]
  C3352_02455 [AVB66589.1]
  C3352_04600 [AVB66977.1]
  C3352_16065 [AVB69147.1]
  C3352_15765 [AVB69098.1]
GH4
  C3352_04830 [AVB67022.1]
  C3352_13075 [AVB68588.1]
  C3352_06905 [AVB69765.1]
  C3352_15040 [AVB68958.1]
  C3352_15635 [AVB69808.1]
GH5
  C3352_13240 [AVB68617.1]
  C3352_00455 [AVB66249.1]
GH13
  C3352_04955 [AVB67044.1]
  C3352_02755 [AVB66641.1]
  C3352_15825 [AVB69109.1]
GH18
  C3352_07430 [AVB67506.1]
GH23
  C3352_01735 [AVB66452.1]
  C3352_05785 [AVB67193.1]
  C3352_18795 [AVB69657.1]
GH31
  C3352_15690 [AVB69083.1]
GH32
  C3352_09730 [AVB67939.1]
GH38
  C3352_15400 [AVB69029.1]
  C3352_15795 [AVB69104.1]
  C3352_13360 [AVB68641.1]
GH43+CBM91
  C3352_00460 [AVB66250.1]
GH65
  C3352_11490 [AVB68281.1]
  C3352_16090 [AVB69152.1]
GH73
  C3352_11485 [AVB68280.1]
  C3352_05350 [AVB67119.1]
  C3352_06735 [AVB67374.1]
GH113
  C3352_05340 [AVB67117.1]
GH123
  C3352_13245 [AVB68618.1]
GH170
  C3352_15570 [AVB69063.1]
  C3352_19010 [AVB69695.1]
GH190
  C3352_03090 [AVB66705.1]
GHnc
  C3352_11515 [AVB68286.1]
GT1
  C3352_15985 [AVB69136.1]
GT2
  C3352_14420 [AVB68844.1]
  C3352_13235 [AVB68616.1]
  C3352_01805 [AVB69738.1]
  C3352_14440 [AVB68848.1]
  C3352_06225 [AVB67279.1]
  C3352_05330 [AVB67115.1]
  C3352_14430 [AVB68846.1]
  C3352_01810 [AVB66466.1]
  C3352_14425 [AVB68845.1]
  C3352_17320 [AVB69384.1]
GT4
  C3352_04725 [AVB67001.1]
  C3352_14410 [AVB68843.1]
GT5
  C3352_04945 [AVB67042.1]
GT28
  C3352_14185 [AVB68798.1]
  C3352_13785 (MurG) [AVB68723.1]
  C3352_00160 [AVB66236.1]
  C3352_06935 [AVB69766.1]
GT32
  C3352_14450 [AVB68850.1]
GT35
  C3352_04950 [AVB67043.1]
GT44
  C3352_03755 [AVB66817.1]
  C3352_03735 (TcdB) [AVB66814.1]
GT51
  C3352_04420 [AVB66942.1]
  C3352_12470 [AVB68468.1]
GT119
  C3352_13790 [AVB68724.1]
  C3352_05895 [AVB67215.1]
GT125
  C3352_14445 [AVB68849.1]
CE4
  C3352_08075 [AVB67627.1]
  C3352_13510 [AVB68669.1]
  C3352_07415 (PdaA) [AVB67503.1]
  C3352_07485 [AVB67516.1]
  C3352_16915 [AVB69304.1]
  C3352_14180 [AVB68797.1]
  C3352_16865 [AVB69294.1]
  C3352_07900 [AVB67594.1]
  C3352_14155 (PdaA) [AVB68792.1]
CE9
  C3352_17760 (NagA) [AVB69463.1]
  C3352_05225 (NagA) [AVB67096.1]
CBM34+GH13
  C3352_11500 [AVB68283.1]
CBM48+GH13
  C3352_13150 [AVB68602.1]
CBM50
  C3352_08380 [AVB67685.1]
  C3352_18455 [AVB69594.1]

Name of this entry: Clostridioides difficile 10-00253.